# Lipid metabolism > fatty acid biosynthesis > fatty acid desaturation > electron supply > cytochrome electron shuttle hemoprotein (Cyt-b5)

Organism: Medicago truncatula
Source: MapMan bin assignment (PLAZA 5.0)

Genes assigned to this bin (6):
Medtr8g027080, Medtr3g092095, Medtr5g045630, Medtr4g022350, Medtr3g102780, Medtr7g117990

Identifier: 5.1.7.1.2
Parent bin: Lipid metabolism > fatty acid biosynthesis > fatty acid desaturation > electron supply
